Organism: Mesonia hippocampi. Proteins placed by automatic annotation (unreviewed entries).

Sub-pathway: malonyl-CoA from acetyl-CoA
Step 1 of 1: biotin carboxylase (EC 6.3.4.14). Genes: GGR32_000772 (A0A840EK20)
  N(6)-biotinyl-L-lysyl-[protein] + hydrogencarbonate + ATP = N(6)-carboxybiotinyl-L-lysyl-[protein] + ADP + phosphate + H(+) [RHEA:13501]
Step 1 of 1: acetyl-CoA carboxytransferase (EC 2.1.3.15). Genes: accD (GGR32_001329, A0A840ELN4), accA (GGR32_002188, A0A840EYH9)
  N(6)-carboxybiotinyl-L-lysyl-[protein] + acetyl-CoA = N(6)-biotinyl-L-lysyl-[protein] + malonyl-CoA [RHEA:54728]

Not placed at a step:
Other members. Genes: GGR32_001951 (A0A840ERG3)

Pathway: malonyl-CoA biosynthesis (lipid metabolism) in Mesonia hippocampi.
